# Glutathione metabolism - Pelodictyon luteolum
KEGG pathway plt00480
Organism: Pelodictyon luteolum (Prokaryotes > Bacteria > Chlorobiota > Pelodictyon)
Projected from a reference pathway through KEGG orthologs, so not all of it need apply to this organism.
Class: Metabolism > Metabolism of other amino acids

[Reactions]
- 5-Oxoproline => L-Glutamate. ATP + 5-Oxoproline + 2 H2O <=> ADP + Orthophosphate + L-Glutamate (R00251, EC 3.5.2.9). Catalysed by 5-oxoprolinase (ATP-hydrolysing): Plut_0999.
- Cys-Gly => Glycine + L-Cysteine. Cys-Gly + H2O <=> L-Cysteine + Glycine (R00899, EC 3.4.11.1, 3.4.13.-). Catalysed by leucyl aminopeptidase: Plut_0954; dipeptidase D: Plut_0525.
- R-S-Cysteinylglycine => S-Substituted L-cysteine + Glycine. R-S-Cysteinylglycine + H2O <=> S-Substituted L-cysteine + Glycine (R04951, EC 3.4.11.1, 3.4.13.-). Catalysed by leucyl aminopeptidase: Plut_0954; dipeptidase D: Plut_0525.
- NADP+ => NADPH. Isocitrate + NADP+ <=> 2-Oxoglutarate + CO2 + NADPH + H+ (R00267, EC 1.1.1.42). Catalysed by isocitrate dehydrogenase: Plut_0459.
- NADP+ => NADPH. 6-Phospho-D-gluconate + NADP+ <=> D-Ribulose 5-phosphate + CO2 + NADPH + H+ (R01528, EC 1.1.1.44). Catalysed by 6-phosphogluconate dehydrogenase: Plut_0306.
- NADP+ => NADPH. beta-D-Glucose 6-phosphate + NADP+ <=> D-Glucono-1,5-lactone 6-phosphate + NADPH + H+ (R02736, EC 1.1.1.363, 1.1.1.49). Catalysed by glucose-6-phosphate 1-dehydrogenase: Plut_0307.

[Other genes on the map]
- [EC:3.4.13.-]
